# Epstein-Barr virus infection - Mustela putorius furo (domestic ferret)
KEGG pathway mpuf05169
Organism: Mustela putorius furo (domestic ferret) (Eukaryotes > Animals > Mammals > Carnivora)
Genes are placed on KEGG's reference pathway by orthology. The organism may not use every step.
Class: Human Diseases > Infectious disease: viral

Epstein-Barr virus (EBV) is a gamma-herpes virus that widely infects human populations predominantly at an early age but remains mostly asymptomatic. EBV has been linked to a wide spectrum of human malignancies, including nasopharyngeal carcinoma and other hematologic cancers, like Hodgkin's lymphoma, Burkitt's lymphoma (BL), B-cell immunoblastic lymphoma in HIV patients, and posttransplant-associated lymphoproliferative diseases.  EBV has the unique ability to establish life-long latent infection in primary human B lymphocytes. During latent infection, EBV expresses a small subset of genes, including 6 nuclear antigens (EBNA-1, -2, -3A, -3B, -3C, and -LP), 3 latent membrane proteins (LMP-1, -2A, and -2B), 2 small noncoding RNAs (EBER-1 and 2). On the basis of these latent gene expression, three different latency patterns associated with the types of cancers are recognized.

Interactions and regulation (reference wiring, genes placed by orthology):
* TLR2 activates MYD88.
* MYD88 activates IRAK4/IRAK1.
* IRAK4/IRAK1 activates TAB1/TAB2.
* NFKB1/RELA dissociates from NFKBIB/NFKBIA/NFKBIE.
* NFKB1/RELA induces expression of TNF and IL6.
* FAS activates FADD.
* FADD activates CASP8.
* CASP8 activates CASP3 and BID/101681070 [BID].
* BID/101681070 [BID] activates BAX/BAK1.
* BAX/BAK1 indirectly activates 101690488 [CYC]/106003371 [CYC].
* 101690488 [CYC]/106003371 [CYC] activates APAF1.
* APAF1 activates CASP9.
* CASP9 activates CASP3.
* EIF2AK2 activates FADD.
* RIGI activates MAVS.
* MAVS activates the complex of TRAF6 + MAP3K7 + TAB1/TAB2 and TRAF3.
* The complex of TRAF6 + MAP3K7 + TAB1/TAB2 activates CHUK/IKBKB/IKBKG by phosphorylation.
* CHUK/IKBKB/IKBKG phosphorylates NFKBIB/NFKBIA/NFKBIE.
* TRAF3 activates the complex of TBK1 + IKBKE.
* The complex of TBK1 + IKBKE activates IRF7 and IRF3 by phosphorylation.
* IRF3 induces expression of 101674940 [IFNA] group (101674940 [IFNA], 101675243 [IFNA], 101675758 [IFNA], 101676633 [IFNA], 101677422 [IFNA], 101678184 [IFNA], 101678496 [IFNA], 101678795 [IFNA], 101683200 [IFNA], 101684074 [IFNA], 101684365 [IFNA], 101684645 [IFNA], 101685546 [IFNA], 101686116 [IFNA]) and IFNB1.
* IRF7 induces expression of 101674940 [IFNA] group and IFNB1.
* IFNB1 group (IFNB1, 101674940 [IFNA], 101675243 [IFNA], 101675758 [IFNA], 101676633 [IFNA], 101677422 [IFNA], 101678184 [IFNA], 101678496 [IFNA], 101678795 [IFNA], 101683200 [IFNA], 101684074 [IFNA], 101684365 [IFNA], 101684645 [IFNA], 101685546 [IFNA], 101686116 [IFNA]) activates IFNAR1/IFNAR2.
* IFNAR1/IFNAR2 activates JAK1 and TYK2.
* JAK1 activates the complex of STAT1 + STAT2 + IRF9.
* The complex of STAT1 + STAT2 + IRF9 induces expression of EIF2AK2, 101679851 [OAS]/101693011 [OAS], IRF7, CXCL10 and ISG15.
* TYK2 activates the complex of STAT1 + STAT2 + IRF9.
* The complex of TAP1 + TAPBP binds the complex of PDIA3 + CALR.
* The complex of PDIA3 + CALR binds 101689041 [MHC1] group (101689041 [MHC1], 101690568 [MHC1], 101693321 [MHC1], 101693860 [MHC1], 106004724 [MHC1]).
* 101689041 [MHC1] group binds B2M.
* The complex of SIN3A + SAP30/SAP30L + CIRSR + NCOR2 + HDAC2/HDAC1 inhibits RBPJ/RBPJL.
* RBPJ/RBPJL induces expression of CR2, HES1, FCER2, RUNX3 and MYC.
* USP7 activates TP53.
* TP53 induces expression of CDKN1A, GADD45G/GADD45B/GADD45A, BAX, BAK1, DDB2 and POLK.
* TRAF3/TRAF5 indirectly activates PIK3CD group (PIK3CD, PIK3CB, PIK3CA, PIK3R2, PIK3R3, PIK3R1) and MAP3K14.
* MAP3K14 activates CHUK by phosphorylation.
* CHUK activates RELB/NFKB2 by phosphorylation.
* RELB/NFKB2 induces expression of FCER2, ENTPD3/ENTPD1/ENTPD8, CD40, CD44, ITGAL, CD58, ICAM1, VIM, TNFAIP3 and BCL2.
* PIK3CD group activates Phosphatidylinositol-3,4,5-trisphosphate.
* Phosphatidylinositol-3,4,5-trisphosphate activates AKT1/AKT3/AKT2.
* NFKB1/RELA induces expression of FCER2, ENTPD3/ENTPD1/ENTPD8, CD40, CD44, ITGAL, CD58, ICAM1, VIM, TNFAIP3 and BCL2.
* MDM2 inhibits TP53 by ubiquitination.
* TRADD indirectly activates MAP3K14.
* TRADD activates the complex of TRAF6 + TAB1/TAB2 + MAP3K7 and the complex of TRAF2 + RIPK1.
* The complex of TRAF2 + RIPK1 activates MAP2K3/MAP2K6.
* MAP2K3/MAP2K6 activates MAPK14 group (MAPK14, MAPK13, MAPK12, MAPK11) by phosphorylation.
* MAPK14 group activates JUN by phosphorylation.
* JUN induces expression of FCER2, ENTPD3/ENTPD1/ENTPD8, CD40, CD44, ITGAL, CD58, ICAM1, VIM, TNFAIP3 and BCL2.
* MAP3K7 activates CHUK/IKBKB/IKBKG and MAP2K4/MAP2K7 by phosphorylation.
* MAP2K4/MAP2K7 activates MAPK8/MAPK9/MAPK10 by phosphorylation.
* MAPK8/MAPK9/MAPK10 activates JUN by phosphorylation.
* NEDD4 inhibits LYN and SYK by ubiquitination.
* SYK activates PIK3CD group.
* PIK3CD group activates RAC1.
* LYN activates PIK3CD group.
* JAK3 activates the complex of STAT1 + STAT3.
* SKP2 inhibits CDKN1B by ubiquitination.
* CDKN1B inhibits the complex of CDK4/CDK6 + CCND1/CCND2/CCND3 and the complex of CDK2 + CCNA2 group (CCNA2, CCNA1, CCNE1, CCNE2).
* The complex of CDK2 + CCNA2 group phosphorylates RB1.
* RB1 dissociates from E2F1/E2F2/E2F3.
* The complex of CDK4/CDK6 + CCND1/CCND2/CCND3 phosphorylates RB1.
* CDKN1A inhibits the complex of CDK4/CDK6 + CCND1/CCND2/CCND3 and the complex of CDK2 + CCNA2 group.
* SKP2 activates RB1 by ubiquitination.
* LYN activates the complex of BTK + BLNK.
* LYN indirectly activates LYN.
* The complex of BTK + BLNK activates PLCG2.
* PLCG2 activates D-myo-Inositol 1,4,5-trisphosphate.
* SYK activates the complex of BTK + BLNK.
* SYK indirectly activates SYK.

Genes:
* PIK3CD (101676567): phosphatidylinositol 4,5-bisphosphate 3-kinase catalytic subunit delta isoform isoform X1 [K00922; EC 2.7.1.153]
* PIK3CB (101681650): phosphatidylinositol 4,5-bisphosphate 3-kinase catalytic subunit beta isoform isoform X1 [K00922; EC 2.7.1.153]
* PIK3CA (101684443): phosphatidylinositol 4,5-bisphosphate 3-kinase catalytic subunit alpha isoform [K00922; EC 2.7.1.153]
* ENTPD3 (101681262): ectonucleoside triphosphate diphosphohydrolase 3 isoform X1 [K01510; EC 3.6.1.5]
* ENTPD1 (101685170): ectonucleoside triphosphate diphosphohydrolase 1 isoform X1 [K01510; EC 3.6.1.5]
* ENTPD8 (101692262): ectonucleoside triphosphate diphosphohydrolase 8 isoform X1 [K01510; EC 3.6.1.5]
* APAF1 (101691091): apoptotic protease-activating factor 1 [K02084]
* CDK4 (101673063): cyclin-dependent kinase 4 isoform X1 [K02089; EC 2.7.11.22]
* CDK6 (101693655): cyclin-dependent kinase 6 [K02091; EC 2.7.11.22]
* BAX (101686802): apoptosis regulator BAX isoform X1 [K02159]
* BCL2 (101681308): apoptosis regulator Bcl-2 [K02161]
* CASP3 (101690858): caspase-3 [K02187; EC 3.4.22.56]
* CDK2 (101675892): cyclin-dependent kinase 2 isoform X1 [K02206; EC 2.7.11.22]
* FADD (101671860): FAS-associated death domain protein [K02373]
* NFKB1 (101680542): nuclear factor NF-kappa-B p105 subunit isoform X1 [K02580]
* NFKBIB (101679960): NF-kappa-B inhibitor beta isoform X1 [K02581]
* PIK3R2 (101680399): phosphatidylinositol 3-kinase regulatory subunit beta [K02649]
* PIK3R3 (101683594): phosphoinositide-3-kinase regulatory subunit alpha/beta/delta [K02649]
* PIK3R1 (101683710): phosphatidylinositol 3-kinase regulatory subunit alpha isoform X1 [K02649]
* RIPK1 (101685502): receptor-interacting serine/threonine-protein kinase 1 [K02861; EC 2.7.11.1]
* PSMD2 (101679423): 26S proteasome non-ATPase regulatory subunit 2 [K03028]
* PSMD4 (101672325): 26S proteasome non-ATPase regulatory subunit 4 [K03029]
* PSMD14 (101670572): 26S proteasome non-ATPase regulatory subunit 14 [K03030]
* PSMD8 (101687128): 26S proteasome non-ATPase regulatory subunit 8 [K03031]
* PSMD1 (101677647): 26S proteasome non-ATPase regulatory subunit 1 [K03032]
* PSMD3 (101689542): 26S proteasome non-ATPase regulatory subunit 3 [K03033]
* PSMD12 (101682559): 26S proteasome non-ATPase regulatory subunit 12 [K03035]
* PSMD11 (101682352): 26S proteasome non-ATPase regulatory subunit 11 [K03036]
* PSMD6 (101670551): 26S proteasome non-ATPase regulatory subunit 6 [K03037]
* PSMD7 (101690051): 26S proteasome non-ATPase regulatory subunit 7 [K03038]
* PSMD13 (101674526): 26S proteasome non-ATPase regulatory subunit 13 isoform X2 [K03039]
* 101689387: 26S proteasome regulatory subunit T1 [K03061]
* PSMC2 (101691078): 26S protease regulatory subunit 7 [K03061]
* PSMC1 (101691713): 26S protease regulatory subunit 4 [K03062]
* PSMC4 (101689211): 26S protease regulatory subunit 6B [K03063]
* PSMC6 (101689832): 26S protease regulatory subunit 10B isoform X1 [K03064]
* PSMC3 (101688313): 26S protease regulatory subunit 6A [K03065]
* PSMC5 (101671803): 26S protease regulatory subunit 8 isoform X1 [K03066]
* 106004683: 26S proteasome regulatory subunit T6 [K03066]
* TNF (101687148): tumor necrosis factor isoform X1 [K03156]
* CD40 (101674384): tumor necrosis factor receptor superfamily member 5 [K03160]
* TRADD (101690408): tumor necrosis factor receptor type 1-associated DEATH domain protein [K03171]
* TRAF2 (101691230): TNF receptor-associated factor 2 isoform X2 [K03173; EC 2.3.2.27]
* TRAF3 (101671223): TNF receptor-associated factor 3 isoform X1 [K03174]
* TRAF6 (101691506): TNF receptor-associated factor 6 [K03175; EC 2.3.2.27]
* POLK (101693891): DNA polymerase kappa [K03511; EC 2.7.7.7]
* SKP2 (101682622): S-phase kinase-associated protein 2 [K03875]
* CR2 (101687991): complement receptor type 2 [K04012]
* MYC (101689754): myc proto-oncogene protein isoform X3 [K04377]
* FAS (101677976): tumor necrosis factor receptor superfamily member 6 isoform X1 [K04390]
* RAC1 (101693834): ras-related C3 botulinum toxin substrate 1 isoform X1 [K04392]
* CASP8 (101678102): caspase-8 [K04398; EC 3.4.22.61]
* CASP9 (101681290): caspase-9 [K04399; EC 3.4.22.62]
* GADD45G (101674139): growth arrest and DNA damage-inducible protein GADD45 gamma [K04402]
* GADD45B (101678248): growth arrest and DNA damage-inducible protein GADD45 beta [K04402]
* GADD45A (101693694): growth arrest and DNA damage-inducible protein GADD45 alpha [K04402]
* TAB1 (101678308): TGF-beta-activated kinase 1 and MAP3K7-binding protein 1 [K04403]
* TAB2 (101690549): TGF-beta-activated kinase 1 and MAP3K7-binding protein 2 isoform X2 [K04404]
* MAP3K7 (101682439): mitogen-activated protein kinase kinase kinase 7 isoform X1 [K04427; EC 2.7.11.25]
* MAP2K4 (101692465): dual specificity mitogen-activated protein kinase kinase 4 [K04430; EC 2.7.12.2]
* MAP2K7 (101690814): dual specificity mitogen-activated protein kinase kinase 7 [K04431; EC 2.7.12.2]
* MAP2K3 (101679855): dual specificity mitogen-activated protein kinase kinase 3 [K04432; EC 2.7.12.2]
* MAP2K6 (101670597): dual specificity mitogen-activated protein kinase kinase 6 isoform X1 [K04433; EC 2.7.12.2]
* MAPK8 (101672072): mitogen-activated protein kinase 8 isoform X1 [K04440; EC 2.7.11.24]
* MAPK9 (101676423): mitogen-activated protein kinase 9 isoform X1 [K04440; EC 2.7.11.24]
* MAPK10 (101681349): mitogen-activated protein kinase 10 isoform X1 [K04440; EC 2.7.11.24]
* MAPK14 (101684009): mitogen-activated protein kinase 14 isoform X1 [K04441; EC 2.7.11.24]
* MAPK13 (101684873): mitogen-activated protein kinase 13 isoform X1 [K04441; EC 2.7.11.24]
* MAPK12 (101686271): mitogen-activated protein kinase 12 [K04441; EC 2.7.11.24]
* MAPK11 (101692143): mitogen-activated protein kinase 11 isoform X1 [K04441; EC 2.7.11.24]
* JUN (101680348): transcription factor AP-1 [K04448]
* TP53 (101677794): cellular tumor antigen p53 [K04451]
* AKT1 (101676895): RAC-alpha serine/threonine-protein kinase [K04456; EC 2.7.11.1]
* AKT3 (101679776): RAC-gamma serine/threonine-protein kinase isoform X1 [K04456; EC 2.7.11.1]
* AKT2 (101687324): RAC-beta serine/threonine-protein kinase isoform X1 [K04456; EC 2.7.11.1]
* MAP3K14 (101688261): mitogen-activated protein kinase kinase kinase 14 [K04466; EC 2.7.11.25]
* CHUK (101680658): inhibitor of nuclear factor kappa-B kinase subunit alpha isoform X1 [K04467; EC 2.7.11.10]
* NFKB2 (101678749): nuclear factor NF-kappa-B p100 subunit isoform X1 [K04469]
* CCND1 (101670844): G1/S-specific cyclin-D1 [K04503]
* STAT3 (101690716): signal transducer and activator of transcription 3 isoform X1 [K04692]
* IRF9 (101689711): interferon regulatory factor 9 isoform X1 [K04693]
* 101681070: BH3 interacting domain death agonist [K04726]
* BID (101686636): BH3-interacting domain death agonist [K04726]
* MYD88 (101685422): myeloid differentiation primary response protein MyD88 isoform X1 [K04729]
* IRAK1 (101673776): interleukin-1 receptor-associated kinase 1 isoform X1 [K04730; EC 2.7.11.1]
* IRAK4 (101670774): interleukin-1 receptor-associated kinase 4 [K04733; EC 2.7.11.1]
* NFKBIA (101693829): NF-kappa-B inhibitor alpha [K04734]
* RELA (101680239): transcription factor p65 [K04735]
* IFNAR1 (101673686): interferon alpha/beta receptor 1 [K05130]
* IFNAR2 (101672908): interferon alpha/beta receptor 2 isoform X1 [K05131]
* IL6 (101671465): interleukin-6 [K05405]
* TBK1 (101676992): serine/threonine-protein kinase TBK1 [K05410; EC 2.7.11.10]
* IRF3 (101693423): interferon regulatory factor 3 isoform X2 [K05411]
* 101674940: interferon alpha [K05414]
* 101675243: interferon alpha [K05414]
* 101675758: interferon alpha [K05414]
* 101676633: interferon alpha [K05414]
* 101677422: interferon alpha [K05414]
* 101678184: interferon alpha [K05414]
* 101678496: interferon alpha [K05414]
* 101678795: interferon alpha [K05414]
* 101683200: interferon alpha [K05414]
* 101684074: interferon alpha [K05414]
* 101684365: interferon alpha [K05414]
* 101684645: interferon alpha [K05414]
* 101685546: interferon alpha [K05414]
* 101686116: interferon alpha [K05414]
* IFNB1 (101679100): interferon beta [K05415]
* TAP1 (101674199): antigen peptide transporter 1 isoform X2 [K05653; EC 7.4.2.14]
* ITGAL (101689018): integrin alpha-L isoform X1 [K05718]
* LYN (101680128): tyrosine-protein kinase Lyn isoform X1 [K05854; EC 2.7.10.2]
* SYK (101670738): tyrosine-protein kinase SYK [K05855; EC 2.7.10.2]
* PLCG2 (101670617): 1-phosphatidylinositol 4,5-bisphosphate phosphodiesterase gamma-2 [K05859; EC 3.1.4.11]
* NFKBIE (101684737): NF-kappa-B inhibitor epsilon [K05872]
* RBPJ (101682047): recombining binding protein suppressor of hairless [K06053]
* RBPJL (101690799): recombining binding protein suppressor of hairless [K06053]
* HES1 (101691000): transcription factor HES-1 [K06054]
* SNW1 (101691529): SNW domain-containing protein 1 [K06063]
* NCOR2 (101680953): nuclear receptor corepressor 2 isoform X1 [K06065]
* CIRSR (101684684): CBF1 interacting corepressor [K06066]
* HDAC2 (101680954): histone deacetylase 2 isoform X2 [K06067; EC 3.5.1.98]
* HDAC1 (101681953): histone deacetylase 1 [K06067; EC 3.5.1.98]
* CD44 (101687039): CD44 antigen isoform X1 [K06256]
* CD3D (101676392): T-cell surface glycoprotein CD3 delta chain [K06450]
* CD3E (101676091): T-cell surface glycoprotein CD3 epsilon chain isoform X1 [K06451]
* CD3G (101676687): T-cell surface glycoprotein CD3 gamma chain [K06452]
* CD247 (101688570): T-cell surface glycoprotein CD3 zeta chain isoform X1 [K06453]
* CD19 (101690632): B-lymphocyte antigen CD19 [K06465]
* FCER2 (101687207): low affinity immunoglobulin epsilon Fc receptor [K06468]
* ICAM1 (101683044): intercellular adhesion molecule 1 [K06490]
* CD58 (101688445): CD58 antigen [K06492]
* RB1 (101685420): retinoblastoma-associated protein [K06618]
* E2F3 (101693488): transcription factor E2F3 isoform X1 [K06620]
* CDKN1B (101688289): cyclin-dependent kinase inhibitor 1B [K06624]
* CDKN1A (101671066): cyclin-dependent kinase inhibitor 1 [K06625]
* CCNE1 (101676647): G1/S-specific cyclin-E1 [K06626]
* CCNE2 (101683624): G1/S-specific cyclin-E2 [K06626]
* CCNA2 (101677173): cyclin-A2 [K06627]
* CCNA1 (101680443): cyclin-A1 isoform X2 [K06627]
* MDM2 (101689782): E3 ubiquitin-protein ligase Mdm2 isoform X1 [K06643; EC 2.3.2.27]
* ADRM1 (101687725): proteasomal ubiquitin receptor ADRM1 [K06691]
* 101689041: MHC class I antigen [K06751]
* 101690568: MHC class I antigen [K06751]
* 101693321: MHC class I antigen [K06751]
* 101693860: MHC class I antigen [K06751]
* 106004724: MHC class I antigen [K06751]
* 101670362: MHC class II antigen [K06752]
* 101671551: MHC class II antigen [K06752]
* 101673877: MHC class II antigen [K06752]
* 101674777: MHC class II antigen [K06752]
* 101675687: MHC class II antigen [K06752]
* 101677272: MHC class II antigen [K06752]
* 101678035: MHC class II antigen [K06752]
* 101678178: MHC class II antigen [K06752]
* 101682907: MHC class II antigen [K06752]
* 101683191: MHC class II antigen [K06752]
* 101683501: MHC class II antigen [K06752]
* 101684722: MHC class II antigen [K06752]
* 101690706: MHC class II antigen [K06752]
* 101691795: MHC class II antigen [K06752]
* 101692125: MHC class II antigen [K06752]
* 106003441: MHC class II antigen [K06752]
* IKBKB (101686932): inhibitor of nuclear factor kappa-B kinase subunit beta isoform X1 [K07209; EC 2.7.11.10]
* IKBKG (101671648): NF-kappa-B essential modulator [K07210]
* IKBKE (101689805): inhibitor of nuclear factor kappa-B kinase subunit epsilon isoform X1 [K07211; EC 2.7.11.10]
* BTK (101685094): tyrosine-protein kinase BTK isoform X1 [K07370; EC 2.7.10.2]
* BLNK (101678041): B-cell linker protein isoform X7 [K07371]
* VIM (101671433): vimentin isoform X1 [K07606]
* B2M (101673939): beta-2-microglobulin [K08055]
* PDIA3 (101670116): protein disulfide-isomerase A3 [K08056; EC 5.3.4.1]
* CALR (101676085): calreticulin [K08057]
* TAPBP (101683633): tapasin [K08058]
* 101690488: cytochrome c [K08738]
* 106003371: cytochrome c [K08738]
* RELB (101671170): transcription factor RelB isoform X1 [K09253]
* RUNX3 (101679214): runt-related transcription factor 3 [K09279]
* E2F2 (101678713): transcription factor E2F2 [K09389]
* IRF7 (101671751): interferon regulatory factor 7 [K09447]
* TRAF5 (101671644): TNF receptor-associated factor 5 isoform X1 [K09849]
* DDB2 (101691261): DNA damage-binding protein 2 [K10140]
* CCND2 (101684525): G1/S-specific cyclin-D2 [K10151]
* CCND3 (101689940): G1/S-specific cyclin-D3 isoform X1 [K10152]
* TLR2 (101681595): toll-like receptor 2 [K10159]
* NEDD4 (101682488): E3 ubiquitin-protein ligase NEDD4 isoform X1 [K10591; EC 2.3.2.26]
* 101690739: T cell receptor alpha chain V region [K10784]
* 101686008: T-cell receptor beta chain V region [K10785]
* SEM1 (101683996): 26S proteasome complex subunit DSS1 [K10881]
* JAK1 (101683109): tyrosine-protein kinase JAK1 [K11217; EC 2.7.10.2]
* JAK3 (101687161): tyrosine-protein kinase JAK3 isoform X1 [K11218; EC 2.7.10.2]
* TYK2 (101679837): non-receptor tyrosine-protein kinase TYK2 isoform X2 [K11219; EC 2.7.10.2]
* STAT1 (101686596): signal transducer and activator of transcription 1-alpha/beta [K11220]
* STAT2 (101690720): signal transducer and activator of transcription 2 isoform X1 [K11221]
* SIN3A (101683686): paired amphipathic helix protein Sin3a isoform X1 [K11644]
* USP7 (101672974): ubiquitin carboxyl-terminal hydrolase 7 isoform X2 [K11838; EC 3.4.19.12]
* TNFAIP3 (101691448): tumor necrosis factor alpha-induced protein 3 isoform X2 [K11859; EC 3.4.19.12]
* ISG15 (101685709): ubiquitin-like protein ISG15 [K12159]
* RIGI (101690315): probable ATP-dependent RNA helicase DDX58 isoform X1 [K12646; EC 5.6.2.6]
* MAVS (101681780): mitochondrial antiviral-signaling protein isoform X1 [K12648]
* CXCL10 (101692969): C-X-C motif chemokine 10 [K12671]
* BAK1 (101688916): bcl-2 homologous antagonist/killer isoform X3 [K14021]
* 101679851: 2'-5'-oligoadenylate synthase 1 [K14216; EC 2.7.7.84]
* 101693011: 2'-5'-oligoadenylate synthase 3 [K14216; EC 2.7.7.84]
* EIF2AK2 (101687078): interferon-induced, double-stranded RNA-activated protein kinase [K16195; EC 2.7.11.1]
* BCL2L11 (101683234): bcl-2-like protein 11 isoform X6 [K16341]
* E2F1 (101681681): transcription factor E2F1 isoform X1 [K17454]
* SAP30 (101674857): histone deacetylase complex subunit SAP30 isoform X2 [K19202]
* SAP30L (101688682): histone deacetylase complex subunit SAP30L [K19202]
* TAPBPL (101672379): tapasin-related protein [K28445]
